Phenazine biosynthesis - Gryllotalpicola protaetiae
KEGG pathway gry00405
Organism: Gryllotalpicola protaetiae (Prokaryotes > Bacteria > Actinomycetota > Gryllotalpicola)
Projected from a reference pathway through KEGG orthologs, so not all of it need apply to this organism.
Only part of this genome's gene assignments is listed here.
Class: Metabolism > Biosynthesis of other secondary metabolites

## Reactions
Chorismate => Anthranilate. Chorismate + L-Glutamine <=> Anthranilate + Pyruvate + L-Glutamate (R00986, EC 4.1.3.27). Catalysed by anthranilate synthase component I: D7I44_16235.
